Pathway: Folate biosynthesis - Phycodurus eques (leafy seadragon)
KEGG pathway pee00790
Organism: Phycodurus eques (leafy seadragon) (Eukaryotes > Animals > Fishes > other Teleostei)
Genes are placed on KEGG's reference pathway by orthology. The organism may not use every step.
Class: Metabolism > Metabolism of cofactors and vitamins

Tetrahydrobiopterin biosynthesis, GTP => BH4 (module M00842, complete in this genome)
Step 1: GTP => Formamidopyrimidine nucleoside triphosphate. GTP + H2O <=> Formamidopyrimidine nucleoside triphosphate (R00428, EC 3.5.4.16). Catalysed by GTP cyclohydrolase IA: 133406520, gch1 (133416786), gch2 (133417915).
Step 2: Formamidopyrimidine nucleoside triphosphate => 2,5-Diaminopyrimidine nucleoside triphosphate. Formamidopyrimidine nucleoside triphosphate + H2O <=> 2,5-Diaminopyrimidine nucleoside triphosphate + Formate (R05046, EC 3.5.4.16). Catalysed by GTP cyclohydrolase IA: 133406520, gch1, gch2.
Step 3: 2,5-Diaminopyrimidine nucleoside triphosphate <=> 2,5-Diamino-6-(5'-triphosphoryl-3',4'-trihydroxy-2'-oxopentyl)-amino-4-oxopyrimidine (R05048, EC 3.5.4.16). Catalysed by GTP cyclohydrolase IA: 133406520, gch1, gch2.
Step 4: 2,5-Diamino-6-(5'-triphosphoryl-3',4'-trihydroxy-2'-oxopentyl)-amino-4-oxopyrimidine => 7,8-Dihydroneopterin 3'-triphosphate. 7,8-Dihydroneopterin 3'-triphosphate + H2O <=> 2,5-Diamino-6-(5'-triphosphoryl-3',4'-trihydroxy-2'-oxopentyl)-amino-4-oxopyrimidine (R04639, EC 3.5.4.16). Catalysed by GTP cyclohydrolase IA: 133406520, gch1, gch2.
Step 5: 7,8-Dihydroneopterin 3'-triphosphate => 6-Pyruvoyltetrahydropterin. 7,8-Dihydroneopterin 3'-triphosphate <=> 6-Pyruvoyltetrahydropterin + Triphosphate (R04286, EC 4.2.3.12). Catalysed by 6-pyruvoyltetrahydropterin/6-carboxytetrahydropterin synthase: pts (133418044).
Step 6: 6-Pyruvoyltetrahydropterin => Tetrahydrobiopterin. Tetrahydrobiopterin + 2 NADP+ <=> 6-Pyruvoyltetrahydropterin + 2 NADPH + 2 H+ (R08208, EC 1.1.1.153). Catalysed by sepiapterin reductase: sprb (133399549).

Molybdenum cofactor biosynthesis, GTP => molybdenum cofactor (module M00880, complete in this genome)
Step 1: GTP => (8S)-3',8-Cyclo-7,8-dihydroguanosine 5'-triphosphate. GTP + S-Adenosyl-L-methionine + Reduced acceptor <=> (8S)-3',8-Cyclo-7,8-dihydroguanosine 5'-triphosphate + 5'-Deoxyadenosine + L-Methionine + Acceptor (R09394, EC 4.1.99.22). Catalysed by GTP 3',8-cyclase / cyclic pyranopterin monophosphate synthase: mocs1 (133412341).
Step 2: (8S)-3',8-Cyclo-7,8-dihydroguanosine 5'-triphosphate => Precursor Z. (8S)-3',8-Cyclo-7,8-dihydroguanosine 5'-triphosphate + H2O <=> Precursor Z + Diphosphate (R11372, EC 4.6.1.17). Catalysed by GTP 3',8-cyclase / cyclic pyranopterin monophosphate synthase: mocs1.
Step 3: Precursor Z => Molybdopterin. Precursor Z + 2 Thiocarboxy-[sulfur-carrier protein] <=> Molybdopterin + 2 Sulfur-carrier protein (R09395, EC 2.8.1.12). Catalysed by molybdopterin synthase catalytic subunit: 133413498.
Step 4: Molybdopterin => Adenylated molybdopterin. ATP + Molybdopterin <=> Diphosphate + Adenylated molybdopterin (R09726, EC 2.7.7.75). Catalysed by gephyrin: gphna (133412877), gphnb (133417415).
Step 5: Adenylated molybdopterin => Molybdoenzyme molybdenum cofactor. Adenylated molybdopterin + Molybdate <=> Molybdoenzyme molybdenum cofactor + AMP + H2O (R09735, EC 2.10.1.1). Catalysed by gephyrin: gphna, gphnb.

Tetrahydrofolate biosynthesis, GTP => THF (module M00126, partly present)
Step 1: GTP => Formamidopyrimidine nucleoside triphosphate. Reaction R00428 (133406520, gch1, gch2), as in step 1 of module M00842.
Step 2: Formamidopyrimidine nucleoside triphosphate => 2,5-Diaminopyrimidine nucleoside triphosphate. Reaction R05046 (133406520, gch1, gch2), as in step 2 of module M00842.
Step 3: 2,5-Diaminopyrimidine nucleoside triphosphate => 2,5-Diamino-6-(5'-triphosphoryl-3',4'-trihydroxy-2'-oxopentyl)-amino-4-oxopyrimidine. Reaction R05048 (133406520, gch1, gch2), as in step 3 of module M00842.
Step 4: 2,5-Diamino-6-(5'-triphosphoryl-3',4'-trihydroxy-2'-oxopentyl)-amino-4-oxopyrimidine => 7,8-Dihydroneopterin 3'-triphosphate. Reaction R04639 (133406520, gch1, gch2), as in step 4 of module M00842.
Step 5: 7,8-Dihydroneopterin 3'-triphosphate => Dihydroneopterin phosphate. Reaction R04638. No gene is listed for this step.
Step 6: Dihydroneopterin phosphate => 7,8-Dihydroneopterin. Reaction R04621. No gene is listed for this step.
Alternative to steps 5-6: 7,8-Dihydroneopterin 3'-triphosphate => 7,8-Dihydroneopterin. 7,8-Dihydroneopterin 3'-triphosphate + 3 H2O <=> 7,8-Dihydroneopterin + 3 Orthophosphate (R04620, EC 3.1.3.1). Catalysed by alkaline phosphatase: alp3 (133405047), 133406223, alpi.1 (133406518), alpl (133408444).
Step 7: 7,8-Dihydroneopterin => 6-(Hydroxymethyl)-7,8-dihydropterin. Reaction R03504. No gene is listed for this step.
Step 8: 6-(Hydroxymethyl)-7,8-dihydropterin => 6-Hydroxymethyl-7,8-dihydropterin diphosphate. Reaction R03503. No gene is listed for this step.
Step 9: From the product of step 7: 6-(Hydroxymethyl)-7,8-dihydropterin => Dihydropteroate. Reaction R03066. No gene is listed for this step.
Step 10: From the product of step 8: 6-Hydroxymethyl-7,8-dihydropterin diphosphate => Dihydropteroate. Reaction R03067. No gene is listed for this step.
Step 11: Dihydropteroate => Dihydrofolate. ATP + Dihydropteroate + L-Glutamate <=> ADP + Orthophosphate + Dihydrofolate (R02237, EC 6.3.2.17). Catalysed by folylpolyglutamate synthase: fpgs (133413962).
Step 12: Dihydrofolate <=> Tetrahydrofolate. Tetrahydrofolate + NAD+ <=> Dihydrofolate + NADH + H+ (R00936, EC 1.5.1.3). Catalysed by dihydrofolate reductase: dhfr (133400447), zgc:153031 (133403065). Alternatively: Tetrahydrofolate + NADP+ <=> Dihydrofolate + NADPH + H+ (R00939, EC 1.5.1.3). Catalysed by dihydrofolate reductase: dhfr, zgc:153031.

Further reactions
7,8-Dihydroneopterin 3'-triphosphate => 6-Carboxy-5,6,7,8-tetrahydropterin. 7,8-Dihydroneopterin 3'-triphosphate + H2O <=> 6-Carboxy-5,6,7,8-tetrahydropterin + Acetaldehyde + Triphosphate (R09959, EC 4.1.2.50). Catalysed by 6-pyruvoyltetrahydropterin/6-carboxytetrahydropterin synthase: pts.
Dihydrofolate <=> Folate. Dihydrofolate + NAD+ <=> Folate + NADH + H+ (R02235, EC 1.5.1.3). Catalysed by dihydrofolate reductase: dhfr, zgc:153031.
Folate => Tetrahydrofolate. Tetrahydrofolate + 2 NAD+ <=> Folate + 2 NADH + 2 H+ (R00937, EC 1.5.1.3). Catalysed by dihydrofolate reductase: dhfr, zgc:153031.
Tetrahydrofolate <=> THF-L-glutamate. ATP + Tetrahydrofolate + L-Glutamate <=> ADP + Orthophosphate + THF-L-glutamate (R00942, EC 6.3.2.17). Catalysed by folylpolyglutamate synthase: fpgs.
Folate => Tetrahydrofolate. Tetrahydrofolate + 2 NADP+ <=> Folate + 2 NADPH + 2 H+ (R00940, EC 1.5.1.3). Catalysed by dihydrofolate reductase: dhfr, zgc:153031.
Dihydrofolate <=> Folate. Dihydrofolate + NADP+ <=> Folate + NADPH + H+ (R02236, EC 1.5.1.3). Catalysed by dihydrofolate reductase: dhfr, zgc:153031.
6-Pyruvoyltetrahydropterin => 6-Lactoyl-5,6,7,8-tetrahydropterin. 6-Lactoyl-5,6,7,8-tetrahydropterin + NADP+ <=> 6-Pyruvoyltetrahydropterin + NADPH + H+ (R04285, EC 1.1.1.184, 1.1.1.21). Catalysed by aldehyde reductase: akr1b1.2 (133397107); carbonyl reductase 1: cbr1 (133409380).
6-Lactoyl-5,6,7,8-tetrahydropterin => Tetrahydrobiopterin. Tetrahydrobiopterin + NADP+ <=> 6-Lactoyl-5,6,7,8-tetrahydropterin + NADPH + H+ (R01813, EC 1.1.1.153). Catalysed by sepiapterin reductase: sprb.
Tetrahydrobiopterin => 4a-Hydroxytetrahydrobiopterin. L-Phenylalanine + Tetrahydrobiopterin + Oxygen <=> L-Tyrosine + 4a-Hydroxytetrahydrobiopterin (R07211, EC 1.14.16.1). Catalysed by phenylalanine-4-hydroxylase: pah (133397166).
4a-Hydroxytetrahydrobiopterin => Dihydrobiopterin. 4a-Hydroxytetrahydrobiopterin <=> Dihydrobiopterin + H2O (R04734, EC 4.2.1.96). Catalysed by 4a-hydroxytetrahydrobiopterin dehydratase: pcbd1 (133409414), 133415957.
Dihydrobiopterin <=> Tetrahydrobiopterin. Dihydrobiopterin + NADH + H+ <=> Tetrahydrobiopterin + NAD+ (R01793, EC 1.5.1.34). Catalysed by dihydropteridine reductase: qdpra (133407692).
Tetrahydrobiopterin => 4a-Hydroxytetrahydrobiopterin. L-Tyrosine + Tetrahydrobiopterin + Oxygen <=> 3,4-Dihydroxy-L-phenylalanine + 4a-Hydroxytetrahydrobiopterin (R07212, EC 1.14.16.2). Catalysed by tyrosine 3-monooxygenase: th2 (133397075), th (133402871).
Tetrahydrobiopterin => 4a-Hydroxytetrahydrobiopterin. L-Tryptophan + Tetrahydrobiopterin + Oxygen <=> 5-Hydroxy-L-tryptophan + 4a-Hydroxytetrahydrobiopterin (R07213, EC 1.14.16.4). Catalysed by tryptophan 5-monooxygenase: 133399406, tph1a (133402408), tph2 (133402897).
Dihydrobiopterin <=> Tetrahydrobiopterin. Dihydrobiopterin + NADPH + H+ <=> Tetrahydrobiopterin + NADP+ (R01794, EC 1.5.1.34). Catalysed by dihydropteridine reductase: qdpra.
7,8-Dihydrobiopterin => Tetrahydrobiopterin. Tetrahydrobiopterin + NADP+ <=> 7,8-Dihydrobiopterin + NADPH + H+ (R11765, EC 1.5.1.3). Catalysed by dihydrofolate reductase: dhfr, zgc:153031.
Sepiapterin => 7,8-Dihydrobiopterin. 7,8-Dihydrobiopterin + NADP+ <=> Sepiapterin + NADPH + H+ (R02975, EC 1.1.1.153, 1.1.1.184). Catalysed by sepiapterin reductase: sprb; carbonyl reductase 1: cbr1.
6-Pyruvoyltetrahydropterin => 6-(1'-Hydroxy-2'-oxopropyl)-tetrahydropterin. 6-(1'-Hydroxy-2'-oxopropyl)-tetrahydropterin + NADP+ <=> 6-Pyruvoyltetrahydropterin + NADPH + H+ (R11763, EC 1.1.1.153). Catalysed by sepiapterin reductase: sprb.
6-(1'-Hydroxy-2'-oxopropyl)-tetrahydropterin => Tetrahydrobiopterin. Tetrahydrobiopterin + NADP+ <=> 6-(1'-Hydroxy-2'-oxopropyl)-tetrahydropterin + NADPH + H+ (R11764, EC 1.1.1.21). Catalysed by aldehyde reductase: akr1b1.2.
Molybdoenzyme molybdenum cofactor => Thio-molybdenum cofactor. Molybdoenzyme molybdenum cofactor + L-Cysteine + Reduced acceptor + H+ <=> Thio-molybdenum cofactor + L-Alanine + H2O + Acceptor (R11583, EC 2.8.1.9). Catalysed by molybdenum cofactor sulfurtransferase: mocos (133409855).
THF-polyglutamate <=> THF-polyglutamate. ATP + THF-polyglutamate(n) + L-Glutamate <=> ADP + Orthophosphate + THF-polyglutamate(n+1) (R04241, EC 6.3.2.17). Catalysed by folylpolyglutamate synthase: fpgs.
THF-polyglutamate => Tetrahydrofolate. THF-polyglutamate + (n-1) H2O <=> Tetrahydrofolate + (n-1) L-Glutamate (R04242, EC 3.4.19.9). Catalysed by gamma-glutamyl hydrolase: ggh (133396415), gghl (133399929).

Modules complete in this genome
Tetrahydrobiopterin biosynthesis, GTP => BH4 (M00842)
Molybdenum cofactor biosynthesis, GTP => molybdenum cofactor (M00880)
